One subsystem of EMBL GEMs Alcanivorax pacificus W11 5, a genome-scale metabolic model of Alcanivorax pacificus W11 5: 46 reactions and 32 genes.
The model file names no subsystems; reactions are grouped by the subsystem or pathway that their identifiers have in BiGG, VMH, KEGG or MetaCyc, so a group may be only a fragment of its pathway.

reaction | equation | compartment | EC | gene rule | PMID
Acyl-CoA dehydrogenase (butanoyl-CoA) | Butanoyl-CoA + FAD <-> Crotonoyl-CoA + FADH2 | cytosol | 1.3.99.3 | WP_008733588.1 or WP_008737086.1 or WP_008737087.1 or WP_008737853.1 or WP_008738756.1 or WP_008738940.1 or WP_008738970.1 or WP_008739228.1 | -
3-hydroxyacyl-CoA dehydratase (3-hydroxybutanoyl-CoA) | (S)-3-Hydroxybutanoyl-CoA <-> Crotonoyl-CoA + H2O | cytosol | 4.2.1.55 | WP_008734878.1 or WP_008738734.1 or WP_008738944.1 | -
Acyl-CoA dehydrogenase (hexanoyl-CoA) | FAD + Hexanoyl-CoA (n-C6:0CoA) <-> FADH2 + Trans-Hex-2-enoyl-CoA | cytosol | 1.3.99.3 | WP_008733588.1 or WP_008737086.1 or WP_008737087.1 or WP_008737853.1 or WP_008738756.1 or WP_008738940.1 or WP_008738970.1 or WP_008739228.1 | -
3-hydroxyacyl-CoA dehydratase (3-hydroxyhexanoyl-CoA) | (S)-3-Hydroxyhexanoyl-CoA <-> H2O + Trans-Hex-2-enoyl-CoA | cytosol | 4.2.1.74 | WP_008734878.1 or WP_008738734.1 or WP_008738944.1 | -
Acyl-CoA dehydrogenase (octanoyl-CoA) | FAD + Octanoyl-CoA (n-C8:0CoA) <-> FADH2 + Trans-Oct-2-enoyl-CoA | cytosol | 1.3.99.3 | WP_008733588.1 or WP_008737086.1 or WP_008737087.1 or WP_008737853.1 or WP_008738756.1 or WP_008738940.1 or WP_008738970.1 or WP_008739228.1 | -
3-hydroxyacyl-CoA dehydratase (3-hydroxyoctanoyl-CoA) | (S)-3-Hydroxyoctanoyl-CoA <-> H2O + Trans-Oct-2-enoyl-CoA | cytosol | 4.2.1.74 | WP_008734878.1 or WP_008738734.1 or WP_008738944.1 | -
Acyl-CoA dehydrogenase (dodecanoyl-CoA) | Dodecanoyl-CoA (n-C12:0CoA) + FAD -> Trans-Dodec-2-enoyl-CoA + FADH2 | cytosol | 1.3.99.3 | WP_008733588.1 or WP_008737086.1 or WP_008737087.1 or WP_008737853.1 or WP_008738756.1 or WP_008738940.1 or WP_008738970.1 or WP_008739228.1 | -
3-hydroxyacyl-CoA dehydratase (3-hydroxydodecanoyl-CoA) | (S)-3-Hydroxydodecanoyl-CoA <-> Trans-Dodec-2-enoyl-CoA + H2O | cytosol | 4.2.1.74 | WP_008734878.1 or WP_008738734.1 or WP_008738944.1 | -
Acyl-CoA dehydrogenase (tetradecanoyl-CoA) | FAD + Tetradecanoyl-CoA (n-C14:0CoA) <-> FADH2 + Trans-Tetradec-2-enoyl-CoA | cytosol | 1.3.99.3 | WP_008733588.1 or WP_008737086.1 or WP_008737087.1 or WP_008737853.1 or WP_008738756.1 or WP_008738940.1 or WP_008738970.1 or WP_008739228.1 | -
3-cis-2-trans-enoyl-CoA isomerase | Tetradecenoyl-CoA (n-C14:1CoA) <-> Trans-Tetradec-2-enoyl-CoA | cytosol | 5.3.3.8 | WP_008733805.1 or WP_008734878.1 or WP_008738944.1 | -
3-hydroxyacyl-CoA dehydratase (3-hydroxytetradecanoyl-CoA) | (S)-3-Hydroxytetradecanoyl-CoA <-> H2O + Trans-Tetradec-2-enoyl-CoA | cytosol | 4.2.1.74 | WP_008734878.1 or WP_008738734.1 or WP_008738944.1 | -
Acyl-CoA dehydrogenase (octadecanoyl-CoA) | FAD + Stearoyl-CoA (n-C18:0CoA) <-> FADH2 + Trans-Octadec-2-enoyl-CoA | cytosol | - | WP_008733588.1 or WP_008737086.1 or WP_008737087.1 or WP_008738756.1 or WP_008738940.1 or WP_008738970.1 or WP_008739228.1 | -
3-cis-2-trans-enoyl-CoA isomerase | Octadecenoyl-CoA (n-C18:1CoA) <-> Trans-Octadec-2-enoyl-CoA | cytosol | 5.3.3.8 | WP_008733805.1 or WP_008734878.1 or WP_008738944.1 | -
3-hydroxyacyl-CoA dehydratase (3-hydroxyoctadecanoyl-CoA) | (S)-3-Hydroxyoctadecanoyl-CoA <-> H2O + Trans-Octadec-2-enoyl-CoA | cytosol | 4.2.1.134 | WP_008734878.1 or WP_008738944.1 | -
3-cis-2-trans-enoyl-CoA isomerase | Hexadecenoyl-CoA (n-C16:1CoA) <-> Trans-Hexadec-2-enoyl-CoA | cytosol | 5.3.3.8 | WP_008733805.1 or WP_008734878.1 or WP_008738944.1 | -
Acyl-CoA dehydrogenase (hexadecanoyl-CoA) | FAD + Palmitoyl-CoA (n-C16:0CoA) <-> FADH2 + Trans-Hexadec-2-enoyl-CoA | cytosol | 1.3.99.3 | WP_008733588.1 or WP_008737086.1 or WP_008737087.1 or WP_008737853.1 or WP_008738756.1 or WP_008738940.1 or WP_008738970.1 or WP_008739228.1 | -
3-hydroxyacyl-CoA dehydratase (3-hydroxyhexadecanoyl-CoA) | (S)-3-Hydroxyhexadecanoyl-CoA <-> H2O + Trans-Hexadec-2-enoyl-CoA | cytosol | 4.2.1.74 | WP_008734878.1 or WP_008738734.1 or WP_008738944.1 | -
3-hydroxyacyl-CoA dehydratase (3-hydroxydecanoyl-CoA) | (S)-3-Hydroxydecanoyl-CoA <-> Trans-Dec-2-enoyl-CoA + H2O | cytosol | 4.2.1.74 | WP_008734878.1 or WP_008738734.1 or WP_008738944.1 | -
Acyl-CoA dehydrogenase (decanoyl-CoA) | Decanoyl-CoA (n-C10:0CoA) + FAD <-> Trans-Dec-2-enoyl-CoA + FADH2 | cytosol | 1.3.99.3 | WP_008733588.1 or WP_008737086.1 or WP_008737087.1 or WP_008737853.1 or WP_008738756.1 or WP_008738940.1 or WP_008738970.1 or WP_008739228.1 | -
3-hydroxyacyl-CoA dehydrogenase (acetoacetyl-CoA) | (S)-3-Hydroxybutanoyl-CoA + NAD+ -> Acetoacetyl-CoA + H+ + NADH | cytosol | 1.1.1.35 | WP_008733805.1 or WP_008737860.1 or WP_008738734.1 | -
Acetyl-CoA C-acetyltransferase | 2 Acetyl-CoA <-> Acetoacetyl-CoA + CoA | cytosol | 2.3.1.9 | WP_008737173.1 or WP_008738596.1 or WP_008738732.1 or WP_008738941.1 or WP_008739124.1 | -
3-ketoacyl-CoA thiolase | Acetoacetyl-CoA + CoA -> 2 Acetyl-CoA | cytosol | 2.3.1.9 | WP_008738596.1 or WP_008738732.1 or WP_041025934.1 | -
Acetyl-CoA C-acyltransferase (butanoyl-CoA) (r) | Acetyl-CoA + Butanoyl-CoA <-> 3-Oxohexanoyl-CoA + CoA | cytosol | 2.3.1.9 | WP_008737173.1 or WP_008738596.1 or WP_008738732.1 | -
Acetyl-CoA C-acyltransferase (hexanoyl-CoA) (r) | Acetyl-CoA + Hexanoyl-CoA (n-C6:0CoA) <-> 3-Oxooctanoyl-CoA + CoA | cytosol | 2.3.1.9 | WP_008737173.1 or WP_008738596.1 or WP_008738732.1 | -
Acetyl-CoA C-acyltransferase (octanoyl-CoA) (r) | Acetyl-CoA + Octanoyl-CoA (n-C8:0CoA) <-> 3-Oxodecanoyl-CoA + CoA | cytosol | 2.3.1.9 | WP_008737173.1 or WP_008738596.1 or WP_008738732.1 | -
Acetyl-CoA C-acyltransferase (dodecanoyl-CoA) (r) | Acetyl-CoA + Dodecanoyl-CoA (n-C12:0CoA) <-> 3-Oxotetradecanoyl-CoA + CoA | cytosol | 2.3.1.9 | WP_008737173.1 or WP_008738596.1 or WP_008738732.1 | -
Acetyl-CoA C-acyltransferase (tetradecanoyl-CoA) (r) | Acetyl-CoA + Tetradecanoyl-CoA (n-C14:0CoA) <-> 3-Oxohexadecanoyl-CoA + CoA | cytosol | 2.3.1.9 | WP_008737173.1 or WP_008738596.1 or WP_008738732.1 | -
Acetyl-CoA acyltransferase (hexadecanoyl-CoA), (r) | 3-Oxooctadecanoyl-CoA + CoA <-> Acetyl-CoA + Palmitoyl-CoA (n-C16:0CoA) | cytosol | - | WP_008737173.1 or WP_008738596.1 or WP_008738732.1 | -
Acetyl-CoA carboxylase | Acetyl-CoA + ATP + Bicarbonate -> ADP + H+ + Malonyl-CoA + Phosphate | cytosol | 6.4.1.2 | WP_008734040.1 and WP_008734042.1 and WP_008735941.1 and WP_008736788.1 | -
Malonyl-CoA-ACP transacylase | Acyl carrier protein + Malonyl-CoA <-> CoA + Malonyl-[acyl-carrier protein] | cytosol | 2.3.1.86 | WP_008736007.1 or (WP_008736007.1 and WP_008736011.1) | -
Fatty acid biosynthesis (n-C12:0) | Acetoacetyl-ACP + 14 H+ + 4 Malonyl-[acyl-carrier protein] + 10 NADPH -> 4 Acyl carrier protein + 4 CO2 + Dodecanoyl-ACP (n-C12:0ACP) + 5 H2O + 10 NADP+ | cytosol | - | WP_008735414.1 and WP_008736012.1 and WP_008736664.1 and WP_041025968.1 | -
Acetyl-CoA ACP transacylase | Acyl carrier protein + Acetyl-CoA <-> Acetyl-ACP + CoA | cytosol | 2.3.1.86 | WP_008735777.1 or WP_008736661.1 or WP_008737494.1 | -
Beta-ketoacyl-ACP synthase | Acetyl-ACP + H+ + Malonyl-[acyl-carrier protein] -> Acyl carrier protein + Acetoacetyl-ACP + CO2 | cytosol | 2.3.1.86 | WP_008735777.1 or WP_008736012.1 or WP_008736661.1 or WP_008737494.1 | -
Fatty acid biosynthesis (n-C14:0) | Acetoacetyl-ACP + 17 H+ + 5 Malonyl-[acyl-carrier protein] + 12 NADPH -> 5 Acyl carrier protein + 5 CO2 + 6 H2O + Myristoyl-ACP (n-C14:0ACP) + 12 NADP+ | cytosol | - | WP_008735414.1 and WP_008736012.1 and WP_008736664.1 and WP_041025968.1 | -
Fatty acid biosynthesis (n-C16:0) | Acetoacetyl-ACP + 20 H+ + 6 Malonyl-[acyl-carrier protein] + 14 NADPH -> 6 Acyl carrier protein + 6 CO2 + 7 H2O + 14 NADP+ + Palmitoyl-ACP (n-C16:0ACP) | cytosol | - | WP_008735414.1 and WP_008736012.1 and WP_008736664.1 and WP_041025968.1 | -
3-hydroxy-myristoyl-ACP synthesis | Dodecanoyl-ACP (n-C12:0ACP) + 2 H+ + Malonyl-[acyl-carrier protein] + NADPH -> (R)-3-Hydroxytetradecanoyl-[acyl-carrier protein] + Acyl carrier protein + CO2 + NADP+ | cytosol | - | WP_008736012.1 and WP_041025968.1 | -
Beta-ketoacyl-ACP synthase (2) | Acetyl-CoA + H+ + Malonyl-[acyl-carrier protein] -> Acetoacetyl-ACP + CO2 + CoA | cytosol | 2.3.1.180 | WP_008735777.1 or WP_008737494.1 | -
Malonyl-ACP decarboxylase | H+ + Malonyl-[acyl-carrier protein] -> Acetyl-ACP + CO2 | cytosol | 4.1.1.87 | WP_008735777.1 or WP_008736661.1 or WP_008737494.1 | -
3-hydroxyacyl-CoA dehydrogenase (3-oxohexanoyl-CoA) | (S)-3-Hydroxyhexanoyl-CoA + NAD+ -> 3-Oxohexanoyl-CoA + H+ + NADH | cytosol | 1.1.1.35 | WP_008733805.1 or WP_008737860.1 or WP_008738734.1 | -
3-hydroxyacyl-CoA dehydrogenase (3-oxooctanoyl-CoA) | (S)-3-Hydroxyoctanoyl-CoA + NAD+ -> 3-Oxooctanoyl-CoA + H+ + NADH | cytosol | 1.1.1.35 | WP_008733805.1 or WP_008737860.1 or WP_008738734.1 | -
3-hydroxyacyl-CoA dehydrogenase (3-oxodecanoyl-CoA) | (S)-3-Hydroxydecanoyl-CoA + NAD+ -> 3-Oxodecanoyl-CoA + H+ + NADH | cytosol | 1.1.1.35 | WP_008733805.1 or WP_008737860.1 or WP_008738734.1 | -
3-hydroxyacyl-CoA dehydrogenase (3-oxododecanoyl-CoA) | (S)-3-Hydroxydodecanoyl-CoA + NAD+ -> 3-Oxododecanoyl-CoA + H+ + NADH | cytosol | 1.1.1.35 | WP_008733805.1 or WP_008737860.1 or WP_008738734.1 | -
Acetyl-CoA C-acyltransferase (decanoyl-CoA) (r) | 3-Oxododecanoyl-CoA + CoA -> Acetyl-CoA + Decanoyl-CoA (n-C10:0CoA) | cytosol | 2.3.1.9 | WP_008737173.1 or WP_008738596.1 or WP_008738732.1 | -
3-hydroxyacyl-CoA dehydrogenase (3-oxotetradecanoyl-CoA) | (S)-3-Hydroxytetradecanoyl-CoA + NAD+ -> 3-Oxotetradecanoyl-CoA + H+ + NADH | cytosol | 1.1.1.35 | WP_008733805.1 or WP_008737860.1 or WP_008738734.1 | -
3-hydroxyacyl-CoA dehydrogenase (3-oxohexadecanoyl-CoA) | (S)-3-Hydroxyhexadecanoyl-CoA + NAD+ -> 3-Oxohexadecanoyl-CoA + H+ + NADH | cytosol | 1.1.1.35 | WP_008733805.1 or WP_008737860.1 or WP_008738734.1 | -
3-hydroxyacyl-CoA dehydrogenase (3-oxooctadecanoyl-CoA) | (S)-3-Hydroxyoctadecanoyl-CoA + NAD+ -> 3-Oxooctadecanoyl-CoA + H+ + NADH | cytosol | 1.1.1.35 | WP_008733805.1 | -

Subsystem: Membrane Lipid Metabolism